Organism: Glycine soja
Source: PlantRegMap
Method: promoter scan with the factor's binding motif, no further support

Genes with the motif in their promoter (701):
glysoja_000073, glysoja_000080, glysoja_000085, glysoja_000121, glysoja_000184, glysoja_000341, glysoja_000407, glysoja_000417, glysoja_000425, glysoja_000525, glysoja_000539, glysoja_000554, glysoja_000584, glysoja_000631, glysoja_000658, glysoja_000692, glysoja_000695, glysoja_000715, glysoja_000718, glysoja_000786, glysoja_000835, glysoja_000860, glysoja_000900, glysoja_001028, glysoja_001057,
glysoja_001166, glysoja_001281, glysoja_001346, glysoja_001388, glysoja_001467, glysoja_001591, glysoja_001678, glysoja_001710, glysoja_001793, glysoja_001827, glysoja_001978, glysoja_002010, glysoja_002074, glysoja_002192, glysoja_002209, glysoja_002280, glysoja_002346, glysoja_002366, glysoja_002371, glysoja_002423, glysoja_002476, glysoja_002477, glysoja_002507, glysoja_002631, glysoja_002648,
glysoja_002901, glysoja_002955, glysoja_003250, glysoja_003269, glysoja_003286, glysoja_003299, glysoja_003374, glysoja_003420, glysoja_003422, glysoja_003432, glysoja_003489, glysoja_003544, glysoja_003621, glysoja_003719, glysoja_003737, glysoja_003764, glysoja_003862, glysoja_003914, glysoja_003927, glysoja_004012, glysoja_004046, glysoja_004146, glysoja_004251, glysoja_004299, glysoja_004316,
glysoja_004344, glysoja_004354, glysoja_004400, glysoja_004419, glysoja_004470, glysoja_004559, glysoja_004652, glysoja_004670, glysoja_004786, glysoja_004968, glysoja_004978, glysoja_005093, glysoja_005131, glysoja_005247, glysoja_005333, glysoja_005368, glysoja_005428, glysoja_005429, glysoja_005454, glysoja_005461, glysoja_005507, glysoja_005542, glysoja_005655, glysoja_005681, glysoja_005736,
glysoja_005875, glysoja_005888, glysoja_006035, glysoja_006041, glysoja_006065, glysoja_006067, glysoja_006151, glysoja_006291, glysoja_006299, glysoja_006400, glysoja_006490, glysoja_006626, glysoja_006759, glysoja_006837, glysoja_007144, glysoja_007322, glysoja_007431, glysoja_007649, glysoja_007888, glysoja_007900, glysoja_007947, glysoja_007961, glysoja_008107, glysoja_008123, glysoja_008221,
glysoja_008263, glysoja_008382, glysoja_008488, glysoja_008503, glysoja_008591, glysoja_008596, glysoja_008635, glysoja_008709, glysoja_008710, glysoja_008745, glysoja_008790, glysoja_008794, glysoja_008849, glysoja_008864, glysoja_008889, glysoja_008980, glysoja_009163, glysoja_009265, glysoja_009329, glysoja_009331, glysoja_009337, glysoja_009404, glysoja_009411, glysoja_009561, glysoja_009687,
glysoja_009698, glysoja_009836, glysoja_009865, glysoja_009872, glysoja_009990, glysoja_010003, glysoja_010046, glysoja_010216, glysoja_010264, glysoja_010290, glysoja_010300, glysoja_010388, glysoja_010492, glysoja_010613, glysoja_010853, glysoja_010912, glysoja_011104, glysoja_011208, glysoja_011223, glysoja_011230, glysoja_011778, glysoja_011896, glysoja_011907, glysoja_011959, glysoja_011981,
glysoja_012045, glysoja_012089, glysoja_012226, glysoja_012242, glysoja_012254, glysoja_012299, glysoja_012390, glysoja_012560, glysoja_012598, glysoja_012681, glysoja_012796, glysoja_012798, glysoja_012883, glysoja_012992, glysoja_012999, glysoja_013026, glysoja_013078, glysoja_013214, glysoja_013423, glysoja_013499, glysoja_013559, glysoja_013738, glysoja_013947, glysoja_013955, glysoja_014046,
glysoja_014087, glysoja_014113, glysoja_014115, glysoja_014117, glysoja_014137, glysoja_014163, glysoja_014258, glysoja_014286, glysoja_014312, glysoja_014314, glysoja_014508, glysoja_014519, glysoja_014592, glysoja_014602, glysoja_014695, glysoja_014759, glysoja_014814, glysoja_014829, glysoja_015067, glysoja_015070, glysoja_015080, glysoja_015108, glysoja_015241, glysoja_015243, glysoja_015366,
glysoja_015432, glysoja_015764, glysoja_015830, glysoja_015867, glysoja_015948, glysoja_015963, glysoja_015993, glysoja_016051, glysoja_016052, glysoja_016226, glysoja_016330, glysoja_016356, glysoja_016500, glysoja_016578, glysoja_016618, glysoja_016633, glysoja_016656, glysoja_016783, glysoja_016895, glysoja_016935, glysoja_016963, glysoja_017041, glysoja_017043, glysoja_017129, glysoja_017205,
glysoja_017226, glysoja_017295, glysoja_017371, glysoja_017434, glysoja_017517, glysoja_017529, glysoja_017544, glysoja_017696, glysoja_017793, glysoja_018021, glysoja_018149, glysoja_018178, glysoja_018197, glysoja_018268, glysoja_018373, glysoja_018460, glysoja_018472, glysoja_018482, glysoja_018512, glysoja_018533, glysoja_018797, glysoja_018836, glysoja_018891, glysoja_018954, glysoja_018969,
glysoja_018974, glysoja_019011, glysoja_019176, glysoja_019283, glysoja_019301, glysoja_019459, glysoja_019531, glysoja_019671, glysoja_019688, glysoja_019803, glysoja_019805, glysoja_019952, glysoja_019971, glysoja_020088, glysoja_020123, glysoja_020167, glysoja_020189, glysoja_020231, glysoja_020341, glysoja_020345, glysoja_020416, glysoja_020672, glysoja_020698, glysoja_020756, glysoja_020786,
glysoja_020791, glysoja_020807, glysoja_020855, glysoja_020860, glysoja_020955, glysoja_021163, glysoja_021165, glysoja_021197, glysoja_021206, glysoja_021275, glysoja_021382, glysoja_021483, glysoja_021528, glysoja_021532, glysoja_021583, glysoja_021643, glysoja_021758, glysoja_021861, glysoja_021947, glysoja_021972, glysoja_021975, glysoja_021991, glysoja_022056, glysoja_022089, glysoja_022158,
glysoja_022354, glysoja_022387, glysoja_022406, glysoja_022478, glysoja_022554, glysoja_022607, glysoja_022673, glysoja_022768, glysoja_022828, glysoja_023156, glysoja_023260, glysoja_023383, glysoja_023393, glysoja_023445, glysoja_023621, glysoja_023672, glysoja_023681, glysoja_023700, glysoja_023815, glysoja_023825, glysoja_023944, glysoja_024060, glysoja_024116, glysoja_024539, glysoja_024647,
glysoja_024663, glysoja_024714, glysoja_024821, glysoja_024926, glysoja_025042, glysoja_025072, glysoja_025095, glysoja_025361, glysoja_025416, glysoja_025424, glysoja_025581, glysoja_025790, glysoja_025838, glysoja_025924, glysoja_025930, glysoja_026066, glysoja_026212, glysoja_026244, glysoja_026256, glysoja_026422, glysoja_026439, glysoja_026694, glysoja_026874, glysoja_026998, glysoja_027034,
glysoja_027064, glysoja_027130, glysoja_027166, glysoja_027179, glysoja_027296, glysoja_027491, glysoja_027614, glysoja_027696, glysoja_027714, glysoja_027723, glysoja_027727, glysoja_027759, glysoja_027880, glysoja_027979, glysoja_028007, glysoja_028148, glysoja_028353, glysoja_028505, glysoja_028689, glysoja_028696, glysoja_028703, glysoja_028782, glysoja_028821, glysoja_028846, glysoja_028912,
glysoja_028942, glysoja_028983, glysoja_028991, glysoja_029024, glysoja_029027, glysoja_029106, glysoja_029208, glysoja_029270, glysoja_029283, glysoja_029472, glysoja_029497, glysoja_029591, glysoja_029632, glysoja_029638, glysoja_029666, glysoja_029690, glysoja_029746, glysoja_029784, glysoja_030008, glysoja_030039, glysoja_030141, glysoja_030289, glysoja_030305, glysoja_030467, glysoja_030509,
glysoja_030590, glysoja_030649, glysoja_030785, glysoja_030909, glysoja_030961, glysoja_031001, glysoja_031103, glysoja_031197, glysoja_031332, glysoja_031532, glysoja_031547, glysoja_031708, glysoja_031843, glysoja_032037, glysoja_032171, glysoja_032251, glysoja_032269, glysoja_032444, glysoja_032513, glysoja_032523, glysoja_032579, glysoja_032581, glysoja_032622, glysoja_032623, glysoja_032628,
glysoja_032647, glysoja_032668, glysoja_032735, glysoja_032804, glysoja_032865, glysoja_032987, glysoja_033066, glysoja_033079, glysoja_033181, glysoja_033257, glysoja_033286, glysoja_033633, glysoja_033771, glysoja_033816, glysoja_033824, glysoja_033901, glysoja_034031, glysoja_034079, glysoja_034166, glysoja_034258, glysoja_034260, glysoja_034318, glysoja_034335, glysoja_034352, glysoja_034393,
glysoja_034507, glysoja_034558, glysoja_034672, glysoja_034758, glysoja_034810, glysoja_034824, glysoja_034894, glysoja_034911, glysoja_034942, glysoja_035041, glysoja_035057, glysoja_035092, glysoja_035116, glysoja_035227, glysoja_035403, glysoja_035405, glysoja_035431, glysoja_035537, glysoja_035584, glysoja_035609, glysoja_035622, glysoja_035731, glysoja_035789, glysoja_035918, glysoja_035963,
glysoja_036021, glysoja_036058, glysoja_036105, glysoja_036194, glysoja_036237, glysoja_036281, glysoja_036345, glysoja_036518, glysoja_036520, glysoja_036553, glysoja_036620, glysoja_036687, glysoja_036759, glysoja_036838, glysoja_036905, glysoja_036968, glysoja_036998, glysoja_037054, glysoja_037069, glysoja_037111, glysoja_037162, glysoja_037220, glysoja_037347, glysoja_037695, glysoja_037701,
glysoja_037759, glysoja_037769, glysoja_037793, glysoja_037849, glysoja_037857, glysoja_037918, glysoja_038005, glysoja_038081, glysoja_038138, glysoja_038155, glysoja_038217, glysoja_038233, glysoja_038235, glysoja_038248, glysoja_038269, glysoja_038530, glysoja_038616, glysoja_038632, glysoja_038710, glysoja_038881, glysoja_038972, glysoja_039016, glysoja_039021, glysoja_039055, glysoja_039072,
glysoja_039089, glysoja_039197, glysoja_039237, glysoja_039249, glysoja_039404, glysoja_039479, glysoja_039692, glysoja_039799, glysoja_039824, glysoja_039936, glysoja_039954, glysoja_040024, glysoja_040037, glysoja_040106, glysoja_040232, glysoja_040371, glysoja_040380, glysoja_040381, glysoja_040595, glysoja_040722, glysoja_040752, glysoja_040915, glysoja_041014, glysoja_041115, glysoja_041120,
glysoja_041172, glysoja_041202, glysoja_041269, glysoja_041314, glysoja_041488, glysoja_041493, glysoja_041535, glysoja_041811, glysoja_041959, glysoja_042013, glysoja_042047, glysoja_042052, glysoja_042084, glysoja_042160, glysoja_042169, glysoja_042205, glysoja_042319, glysoja_042376, glysoja_042391, glysoja_042704, glysoja_042718, glysoja_042746, glysoja_042932, glysoja_043111, glysoja_043143,
glysoja_043262, glysoja_043324, glysoja_043489, glysoja_043549, glysoja_043599, glysoja_043723, glysoja_043865, glysoja_043927, glysoja_044061, glysoja_044102, glysoja_044114, glysoja_044134, glysoja_044246, glysoja_044279, glysoja_044327, glysoja_044370, glysoja_044415, glysoja_044616, glysoja_044617, glysoja_044677, glysoja_044768, glysoja_044836, glysoja_044865, glysoja_044940, glysoja_044956,
glysoja_045284, glysoja_045294, glysoja_045339, glysoja_045484, glysoja_045500, glysoja_045552, glysoja_045636, glysoja_045680, glysoja_045907, glysoja_045954, glysoja_046091, glysoja_046220, glysoja_046284, glysoja_046375, glysoja_046419, glysoja_046490, glysoja_046614, glysoja_046639, glysoja_046753, glysoja_046829, glysoja_046861, glysoja_046951, glysoja_046988, glysoja_047040, glysoja_047078,
glysoja_047175, glysoja_047348, glysoja_047385, glysoja_047471, glysoja_047477, glysoja_047700, glysoja_047741, glysoja_047819, glysoja_047820, glysoja_047902, glysoja_047908, glysoja_047910, glysoja_048120, glysoja_048144, glysoja_048166, glysoja_048248, glysoja_048291, glysoja_048360, glysoja_048387, glysoja_048436, glysoja_048449, glysoja_048491, glysoja_048494, glysoja_048516, glysoja_048563,
glysoja_048580, glysoja_048678, glysoja_048696, glysoja_048757, glysoja_048893, glysoja_048929, glysoja_049109, glysoja_049121, glysoja_049146, glysoja_049198, glysoja_049279, glysoja_049291, glysoja_049362, glysoja_049364, glysoja_049545, glysoja_049562, glysoja_049583, glysoja_049585, glysoja_049718, glysoja_049722, glysoja_049779, glysoja_049910, glysoja_049921, glysoja_050020, glysoja_050228,
glysoja_050231

Regulon: glysoja_037637 targets
